# Nicotinate and nicotinamide metabolism - Methanocaldococcus infernus
KEGG pathway mif00760
Organism: Methanocaldococcus infernus (Prokaryotes > Archaea > Methanobacteriota > Methanocaldococcus)
Derived from the reference map by orthology, which does not show that the pathway is active here.
Class: Metabolism > Metabolism of cofactors and vitamins

NAD biosynthesis, aspartate => quinolinate => NAD (module M00115, partly present)
1. L-Aspartate => Iminoaspartate. L-Aspartate + NAD+ <=> Iminoaspartate + NADH + H+ (R07410, EC 1.4.1.21). Catalysed by aspartate dehydrogenase: Metin_0200. Alternatively: L-Aspartate + NADP+ <=> Iminoaspartate + NADPH + H+ (R07407, EC 1.4.1.21). Catalysed by aspartate dehydrogenase: Metin_0200.
2. Iminoaspartate => Quinolinate. Quinolinate + 2 H2O + Orthophosphate <=> Iminoaspartate + Glycerone phosphate (R04292, EC 2.5.1.72). Catalysed by quinolinate synthase: Metin_0951.
3. Quinolinate => Nicotinate D-ribonucleotide. Nicotinate D-ribonucleotide + Diphosphate + CO2 <=> Quinolinate + 5-Phospho-alpha-D-ribose 1-diphosphate (R03348, EC 2.4.2.19). Catalysed by nicotinate-nucleotide pyrophosphorylase (carboxylating): Metin_1072.
4. Nicotinate D-ribonucleotide <=> Deamino-NAD+. ATP + Nicotinate D-ribonucleotide <=> Diphosphate + Deamino-NAD+ (R03005, EC 2.7.7.1). Catalysed by nicotinamide-nucleotide adenylyltransferase: Metin_0429.
5. Deamino-NAD+ => NAD+. ATP + Deamino-NAD+ + Ammonia <=> AMP + Diphosphate + NAD+ (R00189, EC 6.3.1.5). Catalysed by NAD+ synthase: Metin_1074.

Further reactions
- Nicotinate D-ribonucleotide => Nicotinate D-ribonucleoside. Nicotinate D-ribonucleotide + H2O <=> Nicotinate D-ribonucleoside + Orthophosphate (R03346, EC 3.1.3.5). Catalysed by 5'/3'-nucleotidase: Metin_0945.
- Nicotinamide D-ribonucleotide <=> NAD+. ATP + Nicotinamide D-ribonucleotide <=> Diphosphate + NAD+ (R00137, EC 2.7.7.1). Catalysed by nicotinamide-nucleotide adenylyltransferase: Metin_0429.
- NAD+ => NADP+. ATP + NAD+ <=> ADP + NADP+ (R00104, EC 2.7.1.23). Catalysed by NAD+ kinase: Metin_0970.
- Nicotinamide D-ribonucleotide => Nicotinamide-beta-riboside. Nicotinamide D-ribonucleotide + H2O <=> Nicotinamide-beta-riboside + Orthophosphate (R02323, EC 3.1.3.5). Catalysed by 5'/3'-nucleotidase: Metin_0945.
